A KEGG organism pathway
Organism: Nymphalis io (European peacock) (Eukaryotes > Animals > Insects > Lepidoptera)
Projected from a reference pathway through KEGG orthologs, so not all of it need apply to this organism.
Only part of this genome's gene assignments is listed here.

[Reactions]
Malonyl-[acp] methyl ester => 3-Ketoglutaryl-[acp] methyl ester. Malonyl-[acp] methyl ester + Malonyl-[acyl-carrier protein] <=> 3-Ketoglutaryl-[acp] methyl ester + CO2 + Acyl-carrier protein (R10115, EC 2.3.1.179). Catalysed by 3-oxoacyl-[acyl-carrier-protein] synthase II: 126770146.
Glutaryl-[acp] methyl ester => 3-Ketopimeloyl-[acp] methyl ester. Glutaryl-[acp] methyl ester + Malonyl-[acyl-carrier protein] <=> 3-Ketopimeloyl-[acp] methyl ester + CO2 + Acyl-carrier protein (R10119, EC 2.3.1.179). Catalysed by 3-oxoacyl-[acyl-carrier-protein] synthase II: 126770146.
Biotin => Biotinyl-5'-AMP. ATP + Biotin <=> Diphosphate + Biotinyl-5'-AMP (R01074, EC 6.3.4.10, 6.3.4.11, 6.3.4.15, 6.3.4.9). Catalysed by biotin---protein ligase: Hcs (126776565).
Biotinyl-5'-AMP => Holo-[carboxylase]. Biotinyl-5'-AMP + Apo-[carboxylase] <=> AMP + Holo-[carboxylase] (R05145, EC 6.3.4.10, 6.3.4.11, 6.3.4.15, 6.3.4.9). Catalysed by biotin---protein ligase: Hcs.

The pathway described above: Biotin metabolism - Nymphalis io (European peacock)
KEGG pathway niq00780
Class: Metabolism > Metabolism of cofactors and vitamins
